# Oxidative phosphorylation - Klebsiella sp. CTHL.F3a
KEGG pathway klc00190
Organism: Klebsiella sp. CTHL.F3a (Prokaryotes > Bacteria > Enterobacteria > Klebsiella)
Projected from a reference pathway through KEGG orthologs, so not all of it need apply to this organism.
Class: Metabolism > Energy metabolism

## Reactions
- Succinate + Quinone => Fumarate + Hydroquinone. Quinone + Succinate <=> Hydroquinone + Fumarate (R02164, EC 1.3.5.1). Catalysed by succinate dehydrogenase flavoprotein subunit: sdhA (K7H21_19645); succinate dehydrogenase iron-sulfur subunit: sdhB (K7H21_19640); succinate dehydrogenase cytochrome b subunit: sdhC (K7H21_19655); succinate dehydrogenase membrane anchor subunit: sdhD (K7H21_19650); succinate dehydrogenase flavoprotein subunit: frdA (K7H21_25575); succinate dehydrogenase iron-sulfur subunit: K7H21_25580; succinate dehydrogenase subunit C: frdC (K7H21_25585); succinate dehydrogenase subunit D: frdD (K7H21_25590).
- Ubiquinone + NADH + H+ => Ubiquinol + NAD+. Ubiquinone + NADH + H+ + 4 H+ <=> Ubiquinol + NAD+ + 4 H+ (R11945, EC 7.1.1.2). Catalysed by NADH-quinone oxidoreductase subunit A: nuoA (K7H21_08160); NADH-quinone oxidoreductase subunit B: nuoB (K7H21_08165); NADH-quinone oxidoreductase subunit E: nuoE (K7H21_08175); NADH-quinone oxidoreductase subunit F: nuoF (K7H21_08180); NADH-quinone oxidoreductase subunit G: nuoG (K7H21_08185); NADH-quinone oxidoreductase subunit H: nuoH (K7H21_08190); NADH-quinone oxidoreductase subunit I: nuoI (K7H21_08195); NADH-quinone oxidoreductase subunit J: nuoJ (K7H21_08200); NADH-quinone oxidoreductase subunit K: nuoK (K7H21_08205); NADH-quinone oxidoreductase subunit L: nuoL (K7H21_08210); NADH-quinone oxidoreductase subunit M: nuoM (K7H21_08215); NADH-quinone oxidoreductase subunit N: nuoN (K7H21_08220); NADH-quinone oxidoreductase subunit C/D: nuoC (K7H21_08170).

## Other genes on the map
- K7H21_16855: NAD(P)/FAD-dependent oxidoreductase [K03885; EC 1.6.5.9]
- cyoE (K7H21_21785): heme o synthase [K02257; EC 2.5.1.141]
- K7H21_21780: cytochrome o ubiquinol oxidase subunit IV [K02300]
- K7H21_21775: cytochrome o ubiquinol oxidase subunit III [K02299]
- cyoB (K7H21_21770): cytochrome o ubiquinol oxidase subunit I [K02298; EC 7.1.1.3]
- cyoA (K7H21_21765): cytochrome o ubiquinol oxidase subunit II [K02297; EC 7.1.1.3]
- K7H21_12170: cytochrome ubiquinol oxidase subunit I [K00425; EC 7.1.1.7]
- K7H21_13455: cytochrome ubiquinol oxidase subunit I [K00425; EC 7.1.1.7]
- cydA (K7H21_19515): cytochrome ubiquinol oxidase subunit I [K00425; EC 7.1.1.7]
- cydB (K7H21_12165): cytochrome d ubiquinol oxidase subunit II [K00426; EC 7.1.1.7]
- cydB (K7H21_13450): cytochrome d ubiquinol oxidase subunit II [K00426; EC 7.1.1.7]
- cydB (K7H21_19510): cytochrome d ubiquinol oxidase subunit II [K00426; EC 7.1.1.7]
- cydX (K7H21_19505): cytochrome bd-I oxidase subunit CydX [K00424; EC 7.1.1.7]
- atpA (K7H21_27875): F0F1 ATP synthase subunit alpha [K02111; EC 7.1.2.2, 7.2.2.1]
- atpD (K7H21_27885): F0F1 ATP synthase subunit beta [K02112; EC 7.1.2.2, 7.2.2.1]
- atpG (K7H21_27880): F0F1 ATP synthase subunit gamma [K02115]
- atpH (K7H21_27870): F0F1 ATP synthase subunit delta [K02113]
- atpC (K7H21_27890): F0F1 ATP synthase subunit epsilon [K02114]
- atpB (K7H21_27855): F0F1 ATP synthase subunit A [K02108]
- atpF (K7H21_27865): F0F1 ATP synthase subunit B [K02109]
- atpE (K7H21_27860): F0F1 ATP synthase subunit C [K02110]
- K7H21_13840: inorganic diphosphatase [K01507; EC 3.6.1.1]
- ppa (K7H21_25245): inorganic diphosphatase [K01507; EC 3.6.1.1]
- K7H21_28845: DHH family phosphoesterase [K15986; EC 3.6.1.1]
- ppk1 (K7H21_07365): polyphosphate kinase 1 [K00937; EC 2.7.4.1]

## Modules complete in this genome
- Fumarate reductase, prokaryotes (M00150)
- Cytochrome bd ubiquinol oxidase (M00153)
- NADH:quinone oxidoreductase, prokaryotes (M00144)
- Succinate dehydrogenase, prokaryotes (M00149)
- Cytochrome o ubiquinol oxidase (M00417)
- F-type ATPase, prokaryotes and chloroplasts (M00157)
